MapMan bin: Protein homeostasis > ubiquitin-proteasome system > 26S proteasome > 20S core particle
Species: Erigeron canadensis
Database: MapMan bin assignment (PLAZA 5.0)
Identifier: 19.2.5.1
Parent bin: Protein homeostasis > ubiquitin-proteasome system > 26S proteasome
Child terms with annotated genes: Protein homeostasis > ubiquitin-proteasome system > 26S proteasome > 20S core particle > alpha-type components (8); Protein homeostasis > ubiquitin-proteasome system > 26S proteasome > 20S core particle > beta-type components (10)

Protein homeostasis > ubiquitin-proteasome system > 26S proteasome > 20S core particle > alpha-type components (8):
ECA236G2132, ECA232G0366, ECA248G2311, ECA236G3007, ECA236G0294, ECA238G3950, ECA248G0714, ECA232G2769

Protein homeostasis > ubiquitin-proteasome system > 26S proteasome > 20S core particle > beta-type components (10):
ECA233G4198, ECA246G0399, ECA234G2779, ECA246G0095, ECA246G3493, ECA234G4027, ECA240G0102, ECA240G4554, ECA246G2935, ECA236G4966
